Riboflavin biosynthesis in Rhodovulum kholense

Class: Cofactor biosynthesis. Proteins placed by automatic annotation (unreviewed entries).

Sub-pathway: 2-hydroxy-3-oxobutyl phosphate from D-ribulose 5-phosphate
Step 1 of 1: 3,4-dihydroxy-2-butanone-4-phosphate synthase (EC 4.1.99.12). Genes: ribB (C8N38_10875, A0A8E2VKS9)
  D-ribulose 5-phosphate = (2S)-2-hydroxy-3-oxobutyl phosphate + formate + H(+) [RHEA:18457]

Sub-pathway: 5-amino-6-(D-ribitylamino)uracil from GTP
Step 1 of 4: GTP cyclohydrolase II (EC 3.5.4.25). Genes: ribA (C8N38_1151, A0A8E2VH67)
  GTP + 4 H2O = 2,5-diamino-6-hydroxy-4-(5-phosphoribosylamino)-pyrimidine + formate + 2 phosphate + 3 H(+) [RHEA:23704]
Step 2 of 4: diaminohydroxyphosphoribosylaminopyrimidine deaminase (EC 3.5.4.26); 5-amino-6-(5-phosphoribosylamino)uracil reductase (EC 1.1.1.193). Genes: C8N38_10882 (A0A8E2VIT5)
  2,5-diamino-6-hydroxy-4-(5-phosphoribosylamino)-pyrimidine + H2O + H(+) = 5-amino-6-(5-phospho-D-ribosylamino)uracil + NH4(+) [RHEA:21868]
  5-amino-6-(5-phospho-D-ribitylamino)uracil + NADP(+) = 5-amino-6-(5-phospho-D-ribosylamino)uracil + NADPH + H(+) [RHEA:17845]

Sub-pathway: riboflavin from 2-hydroxy-3-oxobutyl phosphate and 5-amino-6-(D-ribitylamino)uracil
Step 1 of 2: 6,7-dimethyl-8-ribityllumazine synthase (EC 2.5.1.78). Genes: ribH (C8N38_10874, A0A8E2VJM5)
  (2S)-2-hydroxy-3-oxobutyl phosphate + 5-amino-6-(D-ribitylamino)uracil = 6,7-dimethyl-8-(1-D-ribityl)lumazine + phosphate + 2 H2O + H(+) [RHEA:26152]
